Solute transport > primary active transport > P-type ATPase superfamily > P2 family > P2B-type calcium cation-transporting ATPase (ACA)
Trochodendron aralioides, MapMan bin assignment (PLAZA 5.0)

Identifier: 24.1.2.2.2
Parent bin: Solute transport > primary active transport > P-type ATPase superfamily > P2 family

Genes assigned to this bin (39):
TAR365G0239, TAR362G0643, TAR633G2669, TAR633G1945, TAR625G0849, TAR629G0102, TAR633G0609, TAR633G1874, TAR633G0984, TAR633G2370, TAR365G0215, TAR362G0118, TAR636G2397, TAR383G0107, TAR362G1288, TAR633G0193, TAR369G0135, TAR628G1284, TAR629G3480, TAR369G1038, TAR625G0239, TAR371G0051, TAR629G3305, TAR627G0808, TAR369G0501,
TAR362G1160, TAR362G0428, TAR633G0834, TAR626G1733, TAR383G0286, TAR629G1134, TAR633G2184, TAR624G1181, TAR362G0708, TAR629G2910, TAR636G0830, TAR628G0389, TAR362G0405, TAR625G0127
